Protoporphyrin-IX biosynthesis in Phycicoccus duodecadis

Class: Porphyrin-containing compound metabolism. Proteins placed by automatic annotation (unreviewed entries).

Sub-pathway: 5-aminolevulinate from L-glutamyl-tRNA(Glu)
Step 1 of 2: glutamyl-tRNA reductase (EC 1.2.1.70). Genes: hemA (ATL31_1258, A0A2N3YHV8)
  (S)-4-amino-5-oxopentanoate + tRNA(Glu) + NADP(+) = L-glutamyl-tRNA(Glu) + NADPH + H(+) [RHEA:12344]
Step 2 of 2: glutamate-1-semialdehyde 2,1-aminomutase (EC 5.4.3.8). Genes: hemL (ATL31_1252, A0A2N3YHY7)
  (S)-4-amino-5-oxopentanoate = 5-aminolevulinate [RHEA:14265]

Sub-pathway: coproporphyrinogen-III from 5-aminolevulinate
Step 1 of 4: porphobilinogen synthase (EC 4.2.1.24). Genes: ATL31_1255 (A0A2N3YHX6)
  2 5-aminolevulinate = porphobilinogen + 2 H2O + H(+) [RHEA:24064]
Step 4 of 4: uroporphyrinogen decarboxylase (EC 4.1.1.37). Genes: hemE (ATL31_0318, A0A2N3YFA2)
  uroporphyrinogen III + 4 H(+) = coproporphyrinogen III + 4 CO2 [RHEA:19865]
